Molybdopterin biosynthesis in Halobellus salinus

Class: Cofactor biosynthesis. Proteins placed by automatic annotation (unreviewed entries).

Member: GTP 3',8-cyclase (EC 4.1.99.22). Genes: moaA (GCM10008995_04720, A0A830ECA5)
  GTP + AH2 + S-adenosyl-L-methionine = (8S)-3',8-cyclo-7,8-dihydroguanosine 5'-triphosphate + 5'-deoxyadenosine + L-methionine + A + H(+) [RHEA:49576]
Member: cyclic pyranopterin monophosphate synthase (EC 4.6.1.17). Genes: moaC (GCM10008995_18610, A0A830ETR9)
  (8S)-3',8-cyclo-7,8-dihydroguanosine 5'-triphosphate = cyclic pyranopterin phosphate + diphosphate [RHEA:49580]
Other members. Genes: GCM10008995_17660 (A0A830EB99), GCM10008995_17650 (A0A830ENI3)
